Pathway: Glycolysis / Gluconeogenesis - Pseudoalteromonas lipolytica
KEGG pathway pdj00010
Organism: Pseudoalteromonas lipolytica (Prokaryotes > Bacteria > other Gammaproteobacteria > Pseudoalteromonas)
Genes are placed on KEGG's reference pathway by orthology. The organism may not use every step.
Class: Metabolism > Carbohydrate metabolism

Glycolysis is the process of converting glucose into pyruvate and generating small amounts of ATP (energy) and NADH (reducing power). It is a central pathway that produces important precursor metabolites: six-carbon compounds of glucose-6P and fructose-6P and three-carbon compounds of glycerone-P, glyceraldehyde-3P, glycerate-3P, phosphoenolpyruvate, and pyruvate. Acetyl-CoA, another important precursor metabolite, is produced by oxidative decarboxylation of pyruvate. When the enzyme genes of this pathway are examined in completely sequenced genomes, the reaction steps of three-carbon compounds from glycerone-P to pyruvate form a conserved core module, which is found in almost all organisms and which sometimes contains operon structures in bacterial genomes. Gluconeogenesis is a synthesis pathway of glucose from noncarbohydrate precursors. It is essentially a reversal of glycolysis with minor variations of alternative paths.

Glycolysis (Embden-Meyerhof pathway), glucose => pyruvate (module M00001, complete in this genome):
1. alpha-D-Glucose => alpha-D-Glucose 6-phosphate. ATP + alpha-D-Glucose <=> ADP + alpha-D-Glucose 6-phosphate (R01786, EC 2.7.1.2). Catalysed by glucokinase: glk (D0907_07280).
2. alpha-D-Glucose 6-phosphate <=> D-Fructose 6-phosphate (R13199, EC 5.3.1.9). Catalysed by glucose-6-phosphate isomerase: D0907_05940.
3. D-Fructose 6-phosphate => D-Fructose 1,6-bisphosphate. ATP + D-Fructose 6-phosphate <=> ADP + D-Fructose 1,6-bisphosphate (R00756, EC 2.7.1.11). Catalysed by ATP-dependent phosphofructokinase / diphosphate-dependent phosphofructokinase: D0907_17815.
4. D-Fructose 1,6-bisphosphate <=> Glycerone phosphate + D-Glyceraldehyde 3-phosphate (R01068, EC 4.1.2.13). Catalysed by fructose-bisphosphate aldolase, class II: D0907_03660.
5. Glycerone phosphate <=> D-Glyceraldehyde 3-phosphate. D-Glyceraldehyde 3-phosphate <=> Glycerone phosphate (R01015, EC 5.3.1.1). Catalysed by triosephosphate isomerase (TIM): D0907_10745.
6. D-Glyceraldehyde 3-phosphate <=> 3-Phospho-D-glyceroyl phosphate. D-Glyceraldehyde 3-phosphate + Orthophosphate + NAD+ <=> 3-Phospho-D-glyceroyl phosphate + NADH + H+ (R01061, EC 1.2.1.12). Catalysed by glyceraldehyde 3-phosphate dehydrogenase (phosphorylating): D0907_06800, gap (D0907_07300).
7. 3-Phospho-D-glyceroyl phosphate <=> 3-Phospho-D-glycerate. ATP + 3-Phospho-D-glycerate <=> ADP + 3-Phospho-D-glyceroyl phosphate (R01512, EC 2.7.2.3). Catalysed by phosphoglycerate kinase: pgk (D0907_03655).
8. 3-Phospho-D-glycerate <=> 2-Phospho-D-glycerate. 2-Phospho-D-glycerate <=> 3-Phospho-D-glycerate (R01518, EC 5.4.2.12). Catalysed by 2,3-bisphosphoglycerate-independent phosphoglycerate mutase: D0907_13820.
9. 2-Phospho-D-glycerate <=> Phosphoenolpyruvate. 2-Phospho-D-glycerate <=> Phosphoenolpyruvate + H2O (R00658, EC 4.2.1.11). Catalysed by enolase 1/2/3: D0907_12050.
10. Phosphoenolpyruvate => Pyruvate. ATP + Pyruvate <=> ADP + Phosphoenolpyruvate (R00200, EC 2.7.1.40). Catalysed by pyruvate kinase: pyk (D0907_08770).

Gluconeogenesis, oxaloacetate => fructose-6P (module M00003, complete in this genome):
1. Oxaloacetate => Phosphoenolpyruvate. ATP + Oxaloacetate <=> ADP + Phosphoenolpyruvate + CO2 (R00341, EC 4.1.1.49). Catalysed by phosphoenolpyruvate carboxykinase (ATP): D0907_01695.
2. Phosphoenolpyruvate <=> 2-Phospho-D-glycerate. Reaction R00658 (D0907_12050), as in step 9 of module M00001.
3. 2-Phospho-D-glycerate <=> 3-Phospho-D-glycerate. Reaction R01518 (D0907_13820), as in step 8 of module M00001.
4. 3-Phospho-D-glycerate <=> 3-Phospho-D-glyceroyl phosphate. Reaction R01512 (pgk), as in step 7 of module M00001.
5. 3-Phospho-D-glyceroyl phosphate <=> D-Glyceraldehyde 3-phosphate. Reaction R01061 (D0907_06800, gap), as in step 6 of module M00001.
6. D-Glyceraldehyde 3-phosphate <=> Glycerone phosphate. Reaction R01015 (D0907_10745), as in step 5 of module M00001.
7. Glycerone phosphate + D-Glyceraldehyde 3-phosphate <=> D-Fructose 1,6-bisphosphate. Reaction R01068 (D0907_03660), as in step 4 of module M00001.
8. D-Fructose 1,6-bisphosphate => D-Fructose 6-phosphate. D-Fructose 1,6-bisphosphate + H2O <=> D-Fructose 6-phosphate + Orthophosphate (R00762, EC 3.1.3.11). Catalysed by fructose-1,6-bisphosphatase I: D0907_02920.

Pyruvate oxidation, pyruvate => acetyl-CoA (module M00307, complete in this genome):
1. Pyruvate + Thiamin diphosphate => 2-(alpha-Hydroxyethyl)thiamine diphosphate. Pyruvate + Thiamin diphosphate <=> 2-(alpha-Hydroxyethyl)thiamine diphosphate + CO2 (R00014, EC 1.2.4.1). Catalysed by pyruvate dehydrogenase E1 component: aceE (D0907_13700).
2. 2-(alpha-Hydroxyethyl)thiamine diphosphate + Enzyme N6-(lipoyl)lysine <=> [Dihydrolipoyllysine-residue acetyltransferase] S-acetyldihydrolipoyllysine + Thiamin diphosphate (R03270, EC 1.2.4.1). Catalysed by pyruvate dehydrogenase E1 component: aceE.
3. [Dihydrolipoyllysine-residue acetyltransferase] S-acetyldihydrolipoyllysine <=> Acetyl-CoA + Enzyme N6-(dihydrolipoyl)lysine. Acetyl-CoA + Enzyme N6-(dihydrolipoyl)lysine <=> CoA + [Dihydrolipoyllysine-residue acetyltransferase] S-acetyldihydrolipoyllysine (R02569, EC 2.3.1.12). Catalysed by pyruvate dehydrogenase E2 component (dihydrolipoyllysine-residue acetyltransferase): D0907_13695.
- Alternative to steps 1-3: Pyruvate => Acetyl-CoA. Pyruvate + CoA + NAD+ <=> Acetyl-CoA + CO2 + NADH + H+ (R00209, EC 1.2.1.104). Catalysed by pyruvate dehydrogenase E1 component: aceE; dihydrolipoyl dehydrogenase: lpdA (D0907_13690); pyruvate dehydrogenase E2 component (dihydrolipoyllysine-residue acetyltransferase): D0907_13695.
4. Enzyme N6-(dihydrolipoyl)lysine <=> Enzyme N6-(lipoyl)lysine. Enzyme N6-(dihydrolipoyl)lysine + NAD+ <=> Enzyme N6-(lipoyl)lysine + NADH + H+ (R07618, EC 1.8.1.4). Catalysed by dihydrolipoyl dehydrogenase: lpdA.

Further reactions:
- alpha-D-Glucose <=> beta-D-Glucose (R01602, EC 5.1.3.3). Catalysed by aldose 1-epimerase: D0907_16255.
- beta-D-Glucose => beta-D-Glucose 6-phosphate. ATP + beta-D-Glucose <=> ADP + beta-D-Glucose 6-phosphate (R01600, EC 2.7.1.2). Catalysed by glucokinase: glk.
- alpha-D-Glucose 6-phosphate <=> beta-D-Glucose 6-phosphate (R02739, EC 5.1.3.15, 5.3.1.9). Catalysed by glucose-6-phosphate 1-epimerase: D0907_16130; glucose-6-phosphate isomerase: D0907_05940.
- alpha-D-Glucose 6-phosphate <=> beta-D-Fructose 6-phosphate (R02740, EC 5.3.1.9). Catalysed by glucose-6-phosphate isomerase: D0907_05940.
- D-Fructose 6-phosphate <=> D-Fructose 1,6-bisphosphate. Diphosphate + D-Fructose 6-phosphate <=> Orthophosphate + D-Fructose 1,6-bisphosphate (R00764, EC 2.7.1.90). Catalysed by ATP-dependent phosphofructokinase / diphosphate-dependent phosphofructokinase: D0907_17815.
- Pyruvate <=> Phosphoenolpyruvate. ATP + Pyruvate + H2O <=> AMP + Phosphoenolpyruvate + Orthophosphate (R00199, EC 2.7.9.2). Catalysed by pyruvate, water dikinase: D0907_18125.
- Acetate => Acetyl-CoA. ATP + Acetate + CoA <=> AMP + Diphosphate + Acetyl-CoA (R00235, EC 6.2.1.1). Catalysed by acetyl-CoA synthetase: acs (D0907_03600).
- Acetaldehyde <=> Acetate. Acetaldehyde + NADP+ + H2O <=> Acetate + NADPH + H+ (R00711, EC 1.2.1.-). Catalysed by aldehyde dehydrogenase: D0907_19530.
- Ethanol <=> Acetaldehyde. Ethanol + NADP+ <=> Acetaldehyde + NADPH + H+ (R00746, EC 1.1.1.2). Catalysed by alcohol dehydrogenase (NADP+): D0907_07340.
- Ethanol <=> Acetaldehyde. Ethanol + NAD+ <=> Acetaldehyde + NADH + H+ (R00754, EC 1.1.1.1). Catalysed by S-(hydroxymethyl)glutathione dehydrogenase / alcohol dehydrogenase: D0907_07410; alcohol dehydrogenase, propanol-preferring: adhP (D0907_17185).
- D-Glucose 1-phosphate <=> alpha-D-Glucose 6-phosphate (R00959, EC 5.4.2.2). Catalysed by phosphoglucomutase: D0907_08685.
- D-Glucose => alpha-D-Glucose 6-phosphate. Protein N(pi)-phospho-L-histidine + D-Glucose <=> Protein histidine + alpha-D-Glucose 6-phosphate (R02738, EC 2.7.1.199). Catalysed by sugar PTS system EIIA component: D0907_07135.
- Salicin => Salicin 6-phosphate. Protein N(pi)-phospho-L-histidine + Salicin <=> Protein histidine + Salicin 6-phosphate (R04394, EC 2.7.1.-). Catalysed by sugar PTS system EIIA component: D0907_07135.
- Arbutin => Arbutin 6-phosphate. Protein N(pi)-phospho-L-histidine + Arbutin <=> Protein histidine + Arbutin 6-phosphate (R05132, EC 2.7.1.-). Catalysed by sugar PTS system EIIA component: D0907_07135.

Modules complete in this genome:
- Glycolysis, core module involving three-carbon compounds (M00002)
- Gluconeogenesis, oxaloacetate => fructose-6P (M00003)
- Glycolysis (Embden-Meyerhof pathway), glucose => pyruvate (M00001)
- Pyruvate oxidation, pyruvate => acetyl-CoA (M00307)
